(S)-3-hydroxy-3-methylglutaryl-CoA degradation in Gossypium raimondii

Class: Metabolic intermediate metabolism. Proteins placed by automatic annotation (unreviewed entries).

Sub-pathway: acetoacetate from (S)-3-hydroxy-3-methylglutaryl-CoA
Step 1 of 1: hydroxymethylglutaryl-CoA lyase (EC 4.1.3.4). Genes: B456_001G135600 (A0A0D2LYF8), B456_007G352100 (A0A0D2PJC5)
  (3S)-3-hydroxy-3-methylglutaryl-CoA = acetoacetate + acetyl-CoA [RHEA:24404]
